A KEGG organism pathway
Organism: Temnothorax longispinosus (Eukaryotes > Animals > Insects > Hymenoptera)
Derived from the reference map by orthology, which does not show that the pathway is active here.
Only part of this genome's gene assignments is listed here.

Interactions and regulation (reference wiring, genes placed by orthology)
The complex of 139814562 [LSM12] + 139817587 [ATXN2] + Tyf indirectly activates Per.
Per activates Per.
Per changes state to Per.
Per changes state to Per.
Per inhibits the complex of Cyc + Clk.
The complex of Cyc + Clk induces expression of Per, Cwo, 139822534 [VRI] and 139821001 [HLF].
139821001 [HLF] induces expression of Clk and Cyc.
139822534 [VRI] represses expression of Clk and Cyc.

Genes
Clk (139809555): circadian locomoter output cycles kaput protein [K02223; EC 2.3.1.48]
Cyc (139820824): aryl hydrocarbon receptor nuclear translocator-like protein 1 [K02296]
Per (139816757): period circadian protein 2 [K02633]
139818036: glycogen synthase kinase 3 beta [K03083; EC 2.7.11.26]
139821001: hepatic leukemia factor [K09057]
139822534: vrille [K12114]
139817587: ataxin-2 [K23625]
139814562: protein LSM12 [K23643]
Tyf (139815190): twenty-four [K23644]
Cwo (139814136): transcription factor CWO [K27237]

This pathway is Circadian rhythm - fly - Temnothorax longispinosus.
KEGG pathway tln04711
Class: Organismal Systems > Environmental adaptation
